Organism: Bos taurus

Receptors in cell-cell communication lists:
- NOTCH1: listed by ConnectomeDB2025; inferred from the human pair; PMID 11006133, 30289388, 32820046, 9819428
- NOTCH2: listed by ConnectomeDB2025; inferred from the human pair; PMID 10958687, 30289388, 32820046
- NOTCH3: listed by ConnectomeDB2025; inferred from the human pair; PMID 11006133, 12482954, 18182388

Ligand: DLL1